Chlorophyll biosynthesis in Rhodosalinus halophilus

Class: Porphyrin-containing compound metabolism. Proteins placed by automatic annotation (unreviewed entries).

Member: magnesium-protoporphyrin IX monomethyl ester (oxidative) cyclase (EC 1.14.13.81). Genes: acsF (DRV85_11345, A0A365U7M4)
  Mg-protoporphyrin IX 13-monomethyl ester + 3 NADPH + 3 O2 + 2 H(+) = 3,8-divinyl protochlorophyllide a + 3 NADP(+) + 5 H2O [RHEA:33235]
